AGORA2 Staphylococcus haemolyticus R1P1: Terpenoid backbone biosynthesis
Organism: Staphylococcus haemolyticus R1P1
9 reactions and 7 genes.

reaction | equation | compartment | EC | gene rule | PMID
CDPMEK: 4-(cytidine 5-diphospho)-2-C-methyl-D-erythritol kinase | 4-(cytidine 5-diphospho)-2-C-methyl-D-erythritol + ATP => 2-phospho-4-(cytidine 5-diphospho)-2-C-methyl-D-erythritol + ADP + H+ | cytosol | 2.7.1.148 | O5S_RS0109435 | -
GGTT: geranylgeranyltranstransferase | 2-trans,6-trans,10-trans-geranylgeranyl diphosphate(3-) + Isopentenyl diphosphate => all-trans-Pentaprenyl diphosphate + Diphosphate | cytosol | 2.5.1.81 | O5S_RS0109230 or O5S_RS0109240 | -
PPTT: trans-pentaprenyltranstransferase | Isopentenyl diphosphate + all-trans-Pentaprenyl diphosphate => all-trans-Hexaprenyl diphosphate + Diphosphate | cytosol | 2.5.1.90 | O5S_RS0109230 or O5S_RS0109240 | -
HEXTT: trans-hexaprenyltranstransferase | all-trans-Hexaprenyl diphosphate + Isopentenyl diphosphate => all-trans-Heptaprenyl diphosphate + Diphosphate | cytosol | 2.5.1.30 | O5S_RS0109240 and O5S_RS0109230 | -
HETT: all-trans-Heptaprenyltransferase | all-trans-Heptaprenyl diphosphate + Isopentenyl diphosphate => all-trans-Octaprenyl diphosphate + Diphosphate | cytosol | 2.5.1.90 | - | -
LCNGDMAT: dimethylallyl-diphosphate:leachianone-G 2-dimethylallyltransferase | Dimethylallyl diphosphate + Leachianone G <=> Diphosphate + Sophoraflavanone G | cytosol | - | O5S_RS0101545 | -
NGNDMAT: dimethylallyl-diphosphate:naringenin 8-dimethylallyltransferase | Dimethylallyl diphosphate + Naringenin <=> Flavaprenin + Diphosphate | cytosol | - | EQ029_RS09005 [WP_016931372.1] or O5S_RS0111145 | -
PCYSOR: S-prenyl-L-cysteine:oxygen oxidoreductase | H2O + O2 + Prenyl-L-cysteine => L-cysteine + Hydrogen peroxide + Prenal | cytosol | - | msrA [WP_011275777.1] or msrA [WP_011275839.1] | -
PREN: prenyl transferase | Farnesyl diphosphate + 4 Isopentenyl diphosphate => all-trans-Heptaprenyl diphosphate + 4 Diphosphate | cytosol | 2.5.1.30 | - | -